Protein biosynthesis > ribosome biogenesis > small ribosomal subunit (SSU) > SSU proteome > component RPS9
Zoysia japonica ssp. nagirizaki, MapMan bin assignment (PLAZA 5.0)

Identifier: 17.1.3.1.10
Parent bin: Protein biosynthesis > ribosome biogenesis > small ribosomal subunit (SSU) > SSU proteome

Genes assigned to this bin (5):
Zjn_sc00002.1.g00070.1.sm.mkhc, Zjn_sc00044.1.g02590.1.sm.mkhc, Zjn_sc00055.1.g01200.1.am.mkhc, Zjn_sc00127.1.g00120.1.sm.mkhc, Zjn_sc00199.1.g00090.1.am.mkhc
